(R)-mevalonate biosynthesis in Uncinocarpus reesii 1704

Class: Metabolic intermediate biosynthesis. Proteins placed by automatic annotation (unreviewed entries).

Sub-pathway: (R)-mevalonate from acetyl-CoA
Step 3 of 3: hydroxymethylglutaryl-CoA reductase (NADPH) (EC 1.1.1.34). Genes: UREG_01707 (C4JJA0)
  (R)-mevalonate + 2 NADP(+) + CoA = (3S)-3-hydroxy-3-methylglutaryl-CoA + 2 NADPH + 2 H(+) [RHEA:15989]
